Organism: Methylomonas koyamae. Proteins placed by automatic annotation (unreviewed entries).

Sub-pathway: phenylpyruvate from prephenate
Step 1 of 1: prephenate dehydratase (EC 4.2.1.51); chorismate mutase (EC 5.4.99.5). Genes: A1355_03450 (A0A177NQ89)
  prephenate + H(+) = 3-phenylpyruvate + CO2 + H2O [RHEA:21648]
  chorismate = prephenate [RHEA:13897]

Pathway: L-phenylalanine biosynthesis (amino-acid biosynthesis) in Methylomonas koyamae.
